One subsystem of EMBL GEMs Nocardiopsis alba ATCC BAA 2165, a genome-scale metabolic model of Nocardiopsis alba ATCC BAA 2165: 33 reactions and 18 genes.
The model file names no subsystems; reactions are grouped by the subsystem or pathway that their identifiers have in BiGG, VMH, KEGG or MetaCyc, so a group may be only a fragment of its pathway.

- Calcium [cytosol] + H+ [periplasm] → H+ [cytosol] + Calcium [periplasm]. Calcium (Ca+2) transport out via proton antiport (periplasm), encoded by WP_014913228.1.
- H+ [cytosol] + 2 Chloride [periplasm] → 2 Chloride [cytosol] + H+ [periplasm]. Chloride transport out via proton antiport (2:1) (periplasm), no gene assigned.
- ATP [cytosol] + Co2+ [cytosol] + H2O [cytosol] → ADP [cytosol] + H+ [cytosol] + Phosphate [cytosol] + Co2+ [periplasm]. Cobalt (Co+2) ABC transporter (periplasm), encoded by WP_014912719.1.
- Co2+ [cytosol] + H+ [periplasm] → H+ [cytosol] + Co2+ [periplasm]. Cobalt (Co+2) transport out via proton antiport (periplasm), encoded by WP_014912639.1.
- ATP [cytosol] + Cu2+ [cytosol] + H2O [cytosol] → ADP [cytosol] + H+ [cytosol] + Phosphate [cytosol] + Cu2+ [periplasm]. Copper (Cu+2) ABC transporter (periplasm) (EC 3.6.3.4), encoded by WP_014912719.1.
- Enterochelin + UDPglucose → H+ + UDP + Enterobactin monoglycosylated in the cytosol. Glycosyl transferase, encoded by WP_014910001.1.
- UDPglucose + Enterobactin monoglycosylated → H+ + UDP + Salmochelin-S4 in the cytosol. Glycosyl transferase, encoded by WP_014910001.1.
- Reduced FMN + Isethionic acid + O2 → FMN + Glycolaldehyde + H+ + H2O + Sulfite in the cytosol. FMNH2-dependent monooxygenase (EC 1.14.14.5), encoded by WP_014909226.1.
- Reduced FMN + Methanesulfonate + O2 → Formaldehyde + FMN + H+ + H2O + Sulfite in the cytosol. FMNH2-dependent monooxygenase (methanesulfonate) (EC 1.14.14.5), encoded by WP_014909226.1.
- Ethanesulfonate + Reduced FMN + O2 → Acetaldehyde + FMN + H+ + H2O + Sulfite in the cytosol. FMNH2-dependent monooxygenase (ethanesulfonate), encoded by WP_014909226.1.
- Butanesulfonate + Reduced FMN + O2 → Butanal + FMN + H+ + H2O + Sulfite in the cytosol. FMNH2-dependent monooxygenase (butanesulfonate) (EC 1.14.14.5), encoded by WP_014909226.1.
- Reduced FMN + O2 + Sulfoacetate → FMN + Glyoxylate + H+ + H2O + Sulfite in the cytosol. FMNH2-dependent monooxygenase (sulfoacetate), encoded by WP_014909226.1.
- ATP [cytosol] + H2O [cytosol] + Fe2+ [periplasm] → ADP [cytosol] + Fe2+ [cytosol] + H+ [cytosol] + Phosphate [cytosol]. Iron (II) transport via ABC system (periplasm), encoded by WP_014909148.1 or WP_014909836.1.
- Enterochelin [periplasm] + H+ [periplasm] → H+ [cytosol] + Enterochelin [extracellular space]. Enterochelin transport (secretion periplasm), encoded by WP_014908177.1.
- ATP [cytosol] + H2O [cytosol] + Hg2+ [cytosol] → ADP [cytosol] + H+ [cytosol] + Phosphate [cytosol] + Hg2+ [periplasm]. Mercury (Hg+2) ABC transporter (periplasm), encoded by WP_014912719.1.
- ATP [cytosol] + H2O [cytosol] + Magnesium [periplasm] → ADP [cytosol] + H+ [cytosol] + Magnesium [cytosol] + Phosphate [cytosol]. Magnesium (Mg+2) ABC transporter (ubtake, periplasm) (EC 3.6.3.2), encoded by mgtE.
- Sodium [cytosol] + H+ [periplasm] → H+ [cytosol] + Sodium [periplasm]. Sodium transport out via proton antiport (cytoplasm to periplasm), encoded by WP_014911451.1 or WP_014913228.1.
- Ammonium [periplasm] ⇌ Ammonium [cytosol]. Ammonia reversible transport (periplasm), spontaneous (no gene).
- ATP [cytosol] + H2O [cytosol] + Nickel [cytosol] → ADP [cytosol] + H+ [cytosol] + Phosphate [cytosol] + Nickel [periplasm]. Nickle (Ni+2) ABC transporter (periplasm) (EC 3.6.3.24), encoded by WP_014912719.1.
- Nickel [cytosol] + H+ [periplasm] → H+ [cytosol] + Nickel [periplasm]. Nickle (Ni+2) transport out via proton antiport (periplasm), encoded by WP_014912639.1.
- ATP [cytosol] + H2O [cytosol] + Phosphate [periplasm] → ADP [cytosol] + H+ [cytosol] + 2 Phosphate [cytosol]. Phosphate transport via ABC system (uptake, periplasm) (EC 3.6.3.27), encoded by WP_014908177.1 and pstC and WP_014910790.1 and pstB.
- H+ [periplasm] + Salmochelin-S4 [periplasm] → H+ [cytosol] + Salmochelin-S4 [extracellular space]. Salmochelin S4 transport secretion periplasm, no gene assigned.
- H+ [periplasm] + Sulfate [periplasm] → H+ [cytosol] + Sulfate [cytosol]. Sulfate transport in via proton symport (periplasm to cytoplasm), no gene assigned.
- ATP [cytosol] + Cadmium [cytosol] + H2O [cytosol] → ADP [cytosol] + H+ [cytosol] + Phosphate [cytosol] + Cadmium [periplasm]. Cadmium (Cd+2) ABC transporter (periplasm) (EC 3.6.3.46), encoded by WP_014912719.1.
- Cadmium [periplasm] → Cadmium [cytosol]. Cadmium (+2) transport in via permease (no H+), no gene assigned.
- Cadmium [cytosol] + H+ [periplasm] → H+ [cytosol] + Cadmium [periplasm]. Cadmium (Cd+2) transport out via proton antiport (periplasm), encoded by WP_014912639.1.
- H+ [periplasm] + Potassium [periplasm] → H+ [cytosol] + Potassium [cytosol]. Potassium transport in via proton symport (periplasm), encoded by WP_014912284.1 or (WP_014911986.1 and WP_014912284.1).
- Potassium [cytosol] + H+ [periplasm] → H+ [cytosol] + Potassium [periplasm]. Potassium transport out via proton antiport (periplasm), encoded by WP_014911451.1 or WP_014913228.1.
- Mn2+ [cytosol] + H+ [periplasm] → H+ [cytosol] + Mn2+ [periplasm]. Manganese (Mn+2) transport out via proton antiport (periplasm), encoded by WP_014912639.1.
- ATP [cytosol] + H2O [cytosol] + Mn2+ [periplasm] → ADP [cytosol] + H+ [cytosol] + Mn2+ [cytosol] + Phosphate [cytosol]. Manganese Mn2 transport via ABC system periplasm (EC 3.6.3.35), encoded by WP_014908676.1 and WP_014909601.1 and AC3XPO_RS18720.
- ATP [cytosol] + H2O [cytosol] + Zinc [cytosol] → ADP [cytosol] + H+ [cytosol] + Phosphate [cytosol] + Zinc [periplasm]. Zinc (Zn+2) ABC transporter, efflux (periplasm) (EC 3.6.3.5), encoded by WP_014912719.1.
- ATP [cytosol] + H2O [cytosol] + Zinc [periplasm] → ADP [cytosol] + H+ [cytosol] + Phosphate [cytosol] + Zinc [cytosol]. Zinc (Zn+2) transport via ABC system (periplasm) (EC 3.6.3.5), encoded by WP_014908676.1 and WP_014909601.1 and AC3XPO_RS18720.
- Zinc [cytosol] + H+ [periplasm] → H+ [cytosol] + Zinc [periplasm]. Zinc (Zn+2) transport out via proton antiport (periplasm), encoded by WP_014912639.1.

Subsystem: Inorganic Ion Transport and Metabolism